Cell cycle organisation > mitosis and meiosis > sister chromatid separation
Helianthus annuus, MapMan bin assignment (PLAZA 5.0)

Identifier: 13.3.4
Parent bin: Cell cycle organisation > mitosis and meiosis
Child terms with annotated genes: Cell cycle organisation > mitosis and meiosis > sister chromatid separation > cohesin regulator complex (10); Cell cycle organisation > mitosis and meiosis > sister chromatid separation > cohesin loading (3); Cell cycle organisation > mitosis and meiosis > sister chromatid separation > cohesin establishment (18); Cell cycle organisation > mitosis and meiosis > sister chromatid separation > cohesin dissociation (4); Cell cycle organisation > mitosis and meiosis > sister chromatid separation > spindle assembly checkpoint machinery (16); Cell cycle organisation > mitosis and meiosis > sister chromatid separation > meiosis II spindle orientation (4)

Cell cycle organisation > mitosis and meiosis > sister chromatid separation > cohesin regulator complex (10):
- HanXRQChr08g0221791
- HanXRQChr01g0018521
- HanXRQChr08g0228671
- HanXRQChr07g0194791
- HanXRQChr06g0181541
- HanXRQChr10g0283031
- HanXRQChr14g0454801
- HanXRQChr06g0181531
- HanXRQChr01g0018551
- HanXRQChr02g0038071

Cell cycle organisation > mitosis and meiosis > sister chromatid separation > cohesin loading (3):
HanXRQChr11g0338241, HanXRQChr13g0418201, HanXRQChr17g0546541

Cell cycle organisation > mitosis and meiosis > sister chromatid separation > cohesin establishment (18):
HanXRQChr02g0043901 HanXRQChr03g0072391 HanXRQChr10g0284571 HanXRQChr09g0274471 HanXRQChr13g0413361 HanXRQChr13g0413351 HanXRQChr03g0084891 HanXRQChr08g0209481 HanXRQChr16g0499661 HanXRQChr15g0472861 HanXRQChr16g0532941 HanXRQChr09g0257771 HanXRQChr16g0515741 HanXRQChr01g0003561 HanXRQChr04g0124181 HanXRQChr10g0301571 HanXRQChr01g0025751 HanXRQChr11g0326001

Cell cycle organisation > mitosis and meiosis > sister chromatid separation > cohesin dissociation (4):
HanXRQChr08g0218461, HanXRQChr10g0290421, HanXRQChr13g0396261, HanXRQChr13g0404481

Cell cycle organisation > mitosis and meiosis > sister chromatid separation > spindle assembly checkpoint machinery (16):
HanXRQChr01g0005811 HanXRQChr02g0043921 HanXRQChr03g0069911 HanXRQChr04g0111641 HanXRQChr05g0151061 HanXRQChr06g0174811 HanXRQChr10g0283671 HanXRQChr10g0284071 HanXRQChr10g0301411 HanXRQChr10g0304931 HanXRQChr12g0362711 HanXRQChr13g0416091 HanXRQChr14g0427951 HanXRQChr14g0459411 HanXRQChr14g0462331 HanXRQChr17g0540031

Cell cycle organisation > mitosis and meiosis > sister chromatid separation > meiosis II spindle orientation (4):
- HanXRQChr17g0541161
- HanXRQChr12g0366281
- HanXRQChr09g0268931
- HanXRQChr13g0387591
